Gut microbiome atlas model msp_0889: beta-Alanine metabolism
Organism: unclassified Phascolarctobacterium (metagenomic species pangenome msp_0889)
6 reactions.
The model file names no subsystems; reactions are grouped by the subsystem or pathway that their identifiers have in BiGG, VMH, KEGG or MetaCyc, so a group may be only a fragment of its pathway.

1. L-Aspartate 1-carboxy-lyase, EC 4.1.1.11, 4.1.1.15
   L-Aspartate + H+ => CO2 + beta-Alanine  (cytosol)

2. L-Lysine:beta-alanine ligase (AMP-forming), EC 6.3.2.11
   ATP + L-Lysine + beta-Alanine => PPi + AMP + beta-Alanyl-L-lysine  (cytosol)

3. L-Arginine:beta-alanine ligase (AMP-forming), EC 6.3.2.11
   ATP + L-Arginine + beta-Alanine => PPi + AMP + beta-Alanyl-L-arginine  (cytosol)

4. (R)-Pantoate:beta-alanine ligase (AMP-forming), EC 6.3.2.1
   ATP + beta-Alanine + Pantoate => PPi + AMP + PAN  (cytosol)

5. beta-Aminopropion aldehyde:NAD+ oxidoreductase, EC 1.2.1.3
   H2O + NAD + 3-Aminopropanal => NADH + 2 H+ + beta-Alanine  (cytosol)

6. Propanoyl-CoA:(acceptor) 2,3-oxidoreductase, EC 1.3.99.3
   Acrylyl-CoA + FADH2 => FAD + Propionyl-CoA  (cytosol)